Organism: Homo sapiens

Components:
1. DDX39A (ATP-dependent RNA helicase DDX39A, UniProt O00148)
2. KIF1C (Kinesin-like protein KIF1C, UniProt O43896)
3. EIF4A3 (Eukaryotic initiation factor 4A-III, UniProt P38919)
4. SARNP (SAP domain-containing ribonucleoprotein, UniProt P82979)
5. ERH (Enhancer of rudimentary homolog, UniProt P84090)
6. TNFAIP6 (Tumor necrosis factor-inducible gene 6 protein, UniProt P98066)
7. THOC5 (THO complex subunit 5, UniProt Q13769)
8. DDX39B (Spliceosome RNA helicase DDX39B, UniProt Q13838)
9. RSPO1 (R-spondin-1, UniProt Q2MKA7)
10. THOC7 (THO complex subunit 7, UniProt Q6I9Y2)
11. ALKBH5 (RNA demethylase ALKBH5, UniProt Q6P6C2)
12. CCDC9B (Coiled-coil domain-containing protein 9B, UniProt Q6ZUT6)
13. ALYREF (THO complex subunit 4, UniProt Q86V81)
14. THOC6 (THO complex subunit 6, UniProt Q86W42)
15. C19orf47 (Uncharacterized protein C19orf47, UniProt Q8N9M1)
16. THOC2 (THO complex subunit 2, UniProt Q8NI27)
17. RBM33 (RNA-binding protein 33, UniProt Q96EV2)
18. THOC1 (THO complex subunit 1, UniProt Q96FV9)
19. THOC3 (THO complex subunit 3, UniProt Q96J01)
20. POLDIP3 (Polymerase delta-interacting protein 3, UniProt Q9BY77)
21. CHTOP (Chromatin target of PRMT1 protein, UniProt Q9Y3Y2)

hu.MAP: huMAP3_12548.1
Evidence: machine learning method evidence used in automatic assertion (ECO:0008004)

Complex: Predicted complex ALKBH5-ALYREF-C19orf47-CCDC9B and others
Complex Portal accession: CPX-20572